LPS core biosynthesis in Parasutterella excrementihominis YIT 11859

Class: Bacterial outer membrane biogenesis. Proteins placed by automatic annotation (unreviewed entries).

Member: lipid IVA 3-deoxy-D-manno-octulosonic acid transferase (EC 2.4.99.12). Genes: HMPREF9439_02552 (F3QNL6)
  lipid IVA (E. coli) + CMP-3-deoxy-beta-D-manno-octulosonate = alpha-Kdo-(2->6)-lipid IVA (E. coli) + CMP + H(+) [RHEA:28066]
